A KEGG organism pathway
Organism: Promicromonospora sp. Populi (Prokaryotes > Bacteria > Actinomycetota > Promicromonospora)
Genes are placed on KEGG's reference pathway by orthology. The organism may not use every step.
Only part of this genome's gene assignments is listed here.

## Genes
  ligA (AB1046_11780): DNA ligase (NAD+) [K01972; EC 6.5.1.2]
  dnaB (AB1046_17015): replicative DNA helicase [K02314; EC 5.6.2.3]
  dnaG (AB1046_09845): DNA primase [K02316; EC 2.7.7.101]
  polA (AB1046_06095): DNA polymerase I [K02335; EC 2.7.7.7]
  dnaE (AB1046_01635): DNA polymerase III subunit alpha [K02337; EC 2.7.7.7]
  dnaN (AB1046_16410): DNA polymerase III subunit beta [K02338; EC 2.7.7.7]
  holA (AB1046_10330): DNA polymerase III subunit delta [K02340; EC 2.7.7.7]
  AB1046_04405: hypothetical protein [K02342; EC 2.7.7.7]

The pathway described above: DNA replication - Promicromonospora sp. Populi
KEGG pathway prou03030
Class: Genetic Information Processing > Replication and repair

A complex network of interacting proteins and enzymes is required for DNA replication. Generally, DNA replication follows a multistep enzymatic pathway. At the DNA replication fork, a DNA helicase (DnaB or MCM complex) precedes the DNA synthetic machinery and unwinds the duplex parental DNA in cooperation with the SSB or RPA. On the leading strand, replication occurs continuously in a 5 to 3 direction, whereas on the lagging strand, DNA replication occurs discontinuously by synthesis and joining of short Okazaki fragments. In prokaryotes, the leading strand replication apparatus consists of a DNA polymerase (pol III core), a sliding clamp (beta), and a clamp loader (gamma delta complex). The DNA primase (DnaG) is needed to form RNA primers. Normally, during replication of the lagging-strand DNA template, an RNA primer is removed either by an RNase H or by the 5 to 3 exonuclease activity of DNA pol I, and the DNA ligase joins the Okazaki fragments. In eukaryotes, three DNA polymerases (alpha, delta, and epsilon) have been identified. DNA primase forms a permanent complex with DNA polymerase alpha. PCNA and RFC function as a clamp and a clamp loader. FEN 1 and RNase H1 remove the RNA from the Okazaki fragments and DNA ligase I joins the DNA.
